N(7)-methylguanine-tRNA biosynthesis in Novosphingobium mathurense

Class: tRNA modification. Proteins placed by automatic annotation (unreviewed entries).

Member: tRNA (guanine(46)-N(7))-methyltransferase (EC 2.1.1.33). Genes: trmB (SAMN06295987_102193, A0A1U6HDJ3)
  guanosine(46) in tRNA + S-adenosyl-L-methionine = N(7)-methylguanosine(46) in tRNA + S-adenosyl-L-homocysteine [RHEA:42708]
